A KEGG organism pathway
Organism: Cellulomonas wangsupingiae (Prokaryotes > Bacteria > Actinomycetota > Cellulomonas)
Projected from a reference pathway through KEGG orthologs, so not all of it need apply to this organism.

Genes:
  NP075_08965: amino acid racemase [K01779; EC 5.1.1.13]

Compounds on the reference map, across all species:
L-Serine; Viomycin; Bleomycin B2; Microcystin LR; Gramicidin S; Pristinamycin IA; Mycosubtilin; Tyrocidine; Fengycin; Surfactin; Lichenysin D; Iturin A; Bacillomycin D; Syringomycin; Bacitracin A; Aminomalonyl-[acp]; Colibactin

This pathway is Nonribosomal peptide structures - Cellulomonas wangsupingiae.
KEGG pathway cwn01054
Class: Metabolism > Metabolism of terpenoids and polyketides
